Organism: Mesorhizobium sanjuanii. Proteins placed by automatic annotation (unreviewed entries).

Sub-pathway: sulfite from sulfate
Step 1 of 3: sulfate adenylyltransferase (EC 2.7.7.4). Genes: cysD (CN311_25525, A0A2A6F997)
  sulfate + ATP + H(+) = adenosine 5'-phosphosulfate + diphosphate [RHEA:18133]
Step 1 of 3: sulfate adenylyltransferase (EC 2.7.7.4); adenylyl-sulfate kinase (EC 2.7.1.25). Genes: cysC (CN311_25530, A0A2A6F9B2)
  sulfate + ATP + H(+) = adenosine 5'-phosphosulfate + diphosphate [RHEA:18133]
  adenosine 5'-phosphosulfate + ATP = 3'-phosphoadenylyl sulfate + ADP + H(+) [RHEA:24152]

Pathway: hydrogen sulfide biosynthesis (sulfur metabolism) in Mesorhizobium sanjuanii.
